Organism: Nonlabens tegetincola. Proteins placed by automatic annotation (unreviewed entries).

Sub-pathway: (S)-malate from isocitrate
Step 2 of 2: malate synthase (EC 2.3.3.9). Genes: JCM19294_1078 (A0A090Q104)
  glyoxylate + acetyl-CoA + H2O = (S)-malate + CoA + H(+) [RHEA:18181]

Pathway: glyoxylate cycle (carbohydrate metabolism) in Nonlabens tegetincola.
